A KEGG organism pathway
Organism: Chlorocebus sabaeus (green monkey) (Eukaryotes > Animals > Mammals > Primates)
Genes are placed on KEGG's reference pathway by orthology. The organism may not use every step.

Genes:
  AMPD1 (103224170): adenosine monophosphate deaminase 1 [K01490; EC 3.5.4.6]
  AMPD2 (103224281): adenosine monophosphate deaminase 2 [K01490; EC 3.5.4.6]
  AMPD3 (103240330): adenosine monophosphate deaminase 3 [K01490; EC 3.5.4.6]
  ATP1A4 (103223730): ATPase Na+/K+ transporting subunit alpha 4 [K01539; EC 7.2.2.13]
  ATP1A2 (103223733): ATPase Na+/K+ transporting subunit alpha 2 [K01539; EC 7.2.2.13]
  ATP1A1 (103224143): ATPase Na+/K+ transporting subunit alpha 1 [K01539; EC 7.2.2.13]
  ATP1A3 (103234751): ATPase Na+/K+ transporting subunit alpha 3 [K01539; EC 7.2.2.13]
  ATP1B1 (103230624): ATPase Na+/K+ transporting subunit beta 1 [K01540]
  ATP1B3 (103241560): ATPase Na+/K+ transporting subunit beta 3 [K01540]
  ATP1B2 (103242319): ATPase Na+/K+ transporting subunit beta 2 [K01540]
  ATP1B4 (103247357): ATPase Na+/K+ transporting family member beta 4 [K01540]
  ENO4 (103216571): enolase family member 4 [K01689; EC 4.2.1.11]
  ENO2 (103218486): enolase 2 [K01689; EC 4.2.1.11]
  ENO1 (103225651): enolase 1 [K01689; EC 4.2.1.11]
  ENO3 (103242214): enolase 3 [K01689; EC 4.2.1.11]
  FMN2 (103230834): formin 2 [K02184]
  DAAM2 (103221547): dishevelled associated activator of morphogenesis 2 [K04512]
  DAAM1 (103229096): dishevelled associated activator of morphogenesis 1 [K04512]
  THBS4 (103223769): thrombospondin 4 [K04659]
  THBS3 (103223887): thrombospondin 3 [K04659]
  COMP (103234192): cartilage oligomeric matrix protein [K04659]
  THBS2 (103240966): thrombospondin 2 [K04659]
  DCN (103238850): decorin [K04660]
  LAMA1 (103222731): laminin subunit alpha 1 [K05637]
  LAMA2 (103240395): laminin subunit alpha 2 [K05637]
  103215020: actin, cytoplasmic 2-like [K05692]
  103217237: actin, cytoplasmic 2-like [K05692]
  103219323: actin, cytoplasmic 1 [K05692]
  103230823: actin-like [K05692]
  103240948: actin, cytoplasmic 2-like [K05692]
  ACTG1 (103243719): actin gamma 1 [K05692]
  ACTB (103246953): actin beta [K05692]
  VCL (103215981): vinculin [K05700]
  FN1 (103217800): fibronectin 1 [K05717]
  ITGB1 (103238098): integrin subunit beta 1 [K05719]
  MYL1 (103217759): myosin light chain 1 [K05738]
  DIAPH1 (103244697): diaphanous related formin 1 [K05740]
  DIAPH2 (103232331): diaphanous related formin 2 [K05741]
  DIAPH3 (103214511): diaphanous related formin 3 [K05745]
  TNNC1 (103227734): troponin C1, slow skeletal and cardiac type [K05865]
  SPTAN1 (103239794): spectrin alpha, non-erythrocytic 1 [K06114]
  SPTBN1 (103220257): spectrin beta, non-erythrocytic 1 [K06115]
  SPTBN4 (103235507): spectrin beta, non-erythrocytic 4 [K06115]
  SPTBN5 (103245780): spectrin beta, non-erythrocytic 5 [K06115]
  COL1A2 (103226536): collagen type I alpha 2 chain [K06236]
  103242558: collagen alpha-1(II) chain [K06236]
  COL1A1 (103242943): collagen type I alpha 1 chain [K06236]
  103243871: collagen alpha-1(XXII) chain-like [K06236]
  COL4A2 (103214793): collagen type IV alpha 2 chain [K06237]
  COL4A1 (103214795): collagen type IV alpha 1 chain [K06237]
  COL4A3 (103217991): collagen type IV alpha 3 chain [K06237]
  COL4A4 (103217992): collagen type IV alpha 4 chain [K06237]
  COL4A5 (103232468): collagen type IV alpha 5 chain [K06237]
  COL4A6 (103232470): collagen type IV alpha 6 chain [K06237]
  COL6A3 (103218151): collagen type VI alpha 3 chain [K06238]
  COL6A2 (103220301): collagen type VI alpha 2 chain [K06238]
  COL6A1 (103221158): collagen type VI alpha 1 chain [K06238]
  COL6A6 (103241696): collagen type VI alpha 6 chain [K06238]
  COL6A5 (103241698): collagen type VI alpha 5 chain [K06238]
  103241700: collagen alpha-4(VI) chain-like [K06238]
  AGRN (103225827): agrin [K06254]
  HSPG2 (103225428): heparan sulfate proteoglycan 2 [K06255]
  SDC1 (103220724): syndecan 1 [K06257]
  DAG1 (103227635): dystroglycan 1 [K06265]
  TLN1 (103219208): talin 1 [K06271]
  TLN2 (103245518): talin 2 [K06271]
  ZYX (103227134): zyxin [K06273]
  ITGA2B (103243322): integrin subunit alpha 2b [K06476]
  ITGA1 (103221277): integrin subunit alpha 1 [K06480]
  ITGA2 (103221285): integrin subunit alpha 2 [K06481]
  ITGA3 (103242953): integrin subunit alpha 3 [K06482]
  ITGA4 (103217451): integrin subunit alpha 4 [K06483]
  ITGA5 (103238438): integrin subunit alpha 5 [K06484]
  ITGA6 (103217327): integrin subunit alpha 6 [K06485]
  ITGAV (103217487): integrin subunit alpha V [K06487]
  ITGB3 (103243277): integrin subunit beta 3 [K06493]
  ITGB4 (103243035): integrin subunit beta 4 [K06525]
  ITGA7 (103238480): integrin alpha-7 [K06583]
  ITGA8 (103237941): integrin subunit alpha 8 [K06584]
  ITGA9 (103221076): integrin subunit alpha 9 [K06585]
  ITGA10 (103224063): integrin subunit alpha 10 [K06586]
  ITGA11 (103245421): integrin subunit alpha 11 [K06587]
  ITGB5 (103228149): integrin subunit beta 5 [K06588]
  ITGB6 (103217169): integrin subunit beta 6 [K06589]
  ITGB7 (103238384): integrin subunit beta 7 [K06590]
  ITGB8 (103226407): integrin subunit beta 8 [K06591]
  VCAN (103224117): versican [K06793]
  FBN1 (103245664): fibrillin 1 [K06825]
  NID2 (103228986): nidogen 2 [K06826]
  NID1 (103230804): nidogen 1 [K06826]
  DSG2 (103222577): desmoglein 2 [K07597]
  DSC2 (103222582): desmocollin 2 [K07601]
  VIM (103237952): vimentin [K07606]
  DES (103217910): desmin [K07610]
  LMNB2 (103233631): lamin B2 [K07611]
  LMNB1 (103244455): lamin B1 [K07611]
  BGN (103232782): biglycan [K08118]
  COL9A2 (103225034): collagen type IX alpha 2 chain [K08131]
  COL9A3 (103242965): collagen type IX alpha 3 chain [K08131]
  COL9A1 (103243930): collagen type IX alpha 1 chain [K08131]
  CAPN3 (103245772): calpain 3 [K08573; EC 3.4.22.54]
  ANK2 (103236140): ankyrin 2 [K09255]
  ANK3 (103216149): ankyrin 3 [K09259]
  TPM3 (103223933): tropomyosin 3 [K09290]
  CSRP1 (103230328): cysteine and glycine rich protein 1 [K09377]
  CSRP2 (103238765): cysteine and glycine rich protein 2 [K09377]
  CSRP3 (103238993): cysteine and glycine rich protein 3 [K09377]
  JUP (103243439): junction plakoglobin [K10056]
  MYL2 (103239122): myosin light chain 2 [K10351]
  MYH9 (103223246): myosin heavy chain 9 [K10352]
  MYH11 (103228820): myosin heavy chain 11 [K10352]
  MYH14 (103235544): myosin heavy chain 14 [K10352]
  MYH10 (103242362): myosin heavy chain 10 [K10352]
  ACTA1 (103230722): actin, alpha 1, skeletal muscle [K10354]
  CAPZA3 (103218713): capping actin protein of muscle Z-line alpha subunit 3 [K10364]
  CAPZA1 (103224211): capping actin protein of muscle Z-line alpha subunit 1 [K10364]
  CAPZA2 (103226772): capping actin protein of muscle Z-line alpha subunit 2 [K10364]
  CAPZB (103225478): capping actin protein of muscle Z-line beta subunit [K10365]
  DMD (103231777): dystrophin [K10366]
  TMOD1 (103219160): tropomodulin 1 [K10370]
  TMOD4 (103224051): tropomodulin 4 [K10370]
  TMOD3 (103245619): tropomodulin 3 [K10370]
  TMOD2 (103245621): tropomodulin 2 [K10370]
  TNNI1 (103230330): troponin I1, slow skeletal type [K10371]
  TNNT1 (103235291): troponin T1, slow skeletal type [K10372]
  TPM1 (103245515): tropomyosin 1 (alpha) [K10373]
  TPM2 (103219220): tropomyosin 2 (beta) [K10374]
  TPM4 (103234097): tropomyosin 4 [K10375]
  DSP (103222210): desmoplakin [K10381]
  PLEC (103237592): plectin [K10388]
  TRIM54 (103220602): tripartite motif containing 54 [K10653]
  TRIM55 (103236902): tripartite motif containing 55 [K10654]
  TRIM63 (103225319): tripartite motif containing 63 [K10655; EC 2.3.2.27]
  TNNC2 (103245211): troponin C2, fast skeletal type [K12042]
  TNNI2 (103236973): troponin I2, fast skeletal type [K12043]
  TNNI3 (103235292): troponin I3, cardiac type [K12044]
  TNNT2 (103230331): troponin T2, cardiac type [K12045]
  TNNT3 (103238210): troponin T3, fast skeletal type [K12046]
  ACTC1 (103245896): actin, alpha, cardiac muscle 1 [K12314]
  ACTG2 (103220045): actin, gamma 2, smooth muscle, enteric [K12315]
  MYBPC1 (103238946): myosin binding protein C, slow type [K12557]
  MYBPC2 (103235081): myosin binding protein C, fast type [K12558]
  SGCD (103244852): delta-sarcoglycan [K12563]
  SGCG (103248996): gamma-sarcoglycan [K12564]
  SGCA (103242948): alpha-sarcoglycan [K12565]
  SGCB (103235702): beta-sarcoglycan [K12566]
  TTN (103217425): titin [K12567; EC 2.7.11.1]
  MYBPC3 (103242082): myosin-binding protein C, cardiac-type [K12568]
  EMD (103232823): emerin [K12569]
  LMNA (103223838): lamin A/C [K12641]
  PKP2 (103218840): plakophilin 2 [K12642]
  MYL3 (103227553): myosin light chain 3 [K12749]
  MYL4 (103243275): myosin light chain 4 [K12750]
  MYL5 (103246516): myosin light chain 5 [K12753]
  MYL7 (103226143): myosin light chain 7 [K12754]
  MYL9 (103216486): myosin light chain 9 [K12755]
  MYL11 (103230879): myosin light chain, phosphorylatable, fast skeletal muscle [K12758]
  ELN (103246936): elastin [K14211]
  FHL1 (103232630): four and a half LIM domains 1 [K14365]
  FHL2 (103241187): four and a half LIM domains 2 [K14380]
  SDC2 (103237172): syndecan 2 [K16336]
  SDC3 (103225235): syndecan 3 [K16337]
  SDC4 (103245394): syndecan 4 [K16338]
  THBS1 (103245860): thrombospondin 1 [K16857]
  FBLN1 (103223476): fibulin 1 [K17307]
  FBLN2 (103228041): fibulin 2 [K17307]
  OBSCN (103229958): obscurin, cytoskeletal calmodulin and titin-interacting RhoGEF [K17531; EC 2.7.11.1]
  MYH6 (103231478): myosin heavy chain 6 [K17751]
  MYH7 (103231480): myosin heavy chain 7 [K17751]
  NEB (103217084): nebulin [K18267]
  SYNE1 (103240740): spectrin repeat containing nuclear envelope protein 1 [K19326]
  SYNE2 (103229161): spectrin repeat containing nuclear envelope protein 2 [K19346]
  SUN2 (103223326): Sad1 and UNC84 domain containing 2 [K19347]
  SUN1 (103246899): Sad1 and UNC84 domain containing 1 [K19347]
  LBR (103231006): lamin [K19532; EC 1.3.1.70]
  COL3A1 (103217501): collagen type III alpha 1 chain [K19720]
  COL5A2 (103217502): collagen type V alpha 2 chain [K19721]
  COL27A1 (103218972): collagen type XXVII alpha 1 chain [K19721]
  COL11A2 (103221678): collagen type XI alpha 2 chain [K19721]
  COL11A1 (103224348): collagen type XI alpha 1 chain [K19721]
  COL24A1 (103224511): collagen type XXIV alpha 1 chain [K19721]
  COL5A3 (103234357): collagen type V alpha 3 chain [K19721]
  COL5A1 (103239664): collagen type V alpha 1 chain [K19721]
  LDB3 (103215876): LIM domain binding 3 [K19867]
  PDLIM5 (103235988): PDZ and LIM domain 5 [K19867]
  PDLIM7 (103245062): PDZ and LIM domain 7 [K19867]
  MYOT (103244625): myotilin [K19875]
  TCAP (103243538): titin-cap [K19879]
  ACTN3 (103222397): alpha-actinin-3 [K21073]
  ACTN2 (103230816): actinin alpha 2 [K21073]
  ANKRD1 (103216242): ankyrin repeat domain 1 [K21433]
  ANKRD2 (103216346): ankyrin repeat domain 2 [K21434]
  ANKRD23 (103241086): ankyrin repeat domain 23 [K21438]
  SYNE3 (103229629): spectrin repeat containing nuclear envelope family member 3 [K21761]
  MYPN (103216100): myopalladin [K22028]
  LMOD2 (103226815): leiomodin 2 [K22030]
  LMOD3 (103227876): leiomodin 3 [K22030]
  LMOD1 (103230322): leiomodin 1 [K22030]
  SSPN (103218772): sarcospan [K22194]
  FBN3 (103234347): fibrillin-3 [K23342]
  FBN2 (103244473): fibrillin 2 [K23342]
  PDLIM2 (103215454): PDZ and LIM domain 2 [K23353]
  PDLIM1 (103216305): PDZ and LIM domain 1 [K23353]
  103229895: PDZ and LIM domain protein 1-like [K23353]
  PDLIM3 (103236630): PDZ and LIM domain 3 [K23353]
  PDLIM4 (103244506): PDZ and LIM domain 4 [K23353]
  SPTBN2 (103221616): spectrin beta, non-erythrocytic 2 [K23932]
  FMNL2 (103217097): formin like 2 [K23957]
  FMNL3 (103238277): formin like 3 [K23957]
  FMNL1 (103243291): formin like 1 [K23957]
  INF2 (103229780): inverted formin, FH2 and WH2 domain containing [K23958]
  SNTA1 (103248525): alpha-syntrophin [K24063]
  SNTB2 (103233220): beta-syntrophin [K24064]
  SNTB1 (103237359): beta-syntrophin [K24064]
  SYNPO2 (103236174): synaptopodin 2 [K24066]
  MYH15 (103228369): myosin heavy chain 15 [K24220]
  MYH13 (103242382): myosin heavy chain 13 [K24220]
  MYH2 (103242383): myosin heavy chain 2 [K24220]
  MYH1 (103242384): myosin heavy chain 1 [K24220]
  MYH4 (103242385): myosin heavy chain 4 [K24220]
  MYH8 (103242386): myosin heavy chain 8 [K24220]
  MYH3 (103242387): myosin heavy chain 3 [K24220]
  MYH7B (103248931): myosin heavy chain 7B [K24220]
  FHL3 (103225079): four and a half LIM domains 3 [K24414]
  NRAP (103216534): nebulin related anchoring protein [K24421]
  MYBPHL (103224294): myosin binding protein H like [K24494]
  MYBPH (103230287): myosin binding protein H [K24494]
  MYOM2 (103215275): myomesin 2 [K24495]
  MYOM1 (103222700): myomesin 1 [K24495]
  MYOM3 (103225380): myomesin 3 [K24495]
  NEBL (103237982): nebulette [K25865]
  MYOZ1 (103215994): myozenin 1 [K26050]
  MYOZ2 (103236175): myozenin 2 [K26050]
  MYOZ3 (103244799): myozenin 3 [K26050]
  DTNA (103222549): dystrobrevin alpha [K26998]
  SGCE (103226534): epsilon-sarcoglycan [K27061]
  SGCZ (103215373): zeta-sarcoglycan [K27062]
  XIRP2 (103217235): xin actin-binding repeat-containing protein [K27381]
  XIRP1 (103221042): xin actin-binding repeat-containing protein [K27381]
  CKM (103234859): creatine kinase, M-type [K27382; EC 2.7.3.2]
  FLNC (103226867): filamin [K27393]
  TMEM43 (103228046): transmembrane protein 43 [K27488]

The pathway described above: Cytoskeleton in muscle cells - Chlorocebus sabaeus (green monkey)
KEGG pathway csab04820
Class: Cellular Processes > Cell motility
